Pathway: Ubiquinone and other terpenoid-quinone biosynthesis - Olivibacter sp. LS-1
KEGG pathway oli00130
Organism: Olivibacter sp. LS-1 (Prokaryotes > Bacteria > Bacteroidota > Olivibacter)
Derived from the reference map by orthology, which does not show that the pathway is active here.
Class: Metabolism > Metabolism of cofactors and vitamins

[Menaquinone biosynthesis, futalosine pathway (module M00930, complete in this genome)]
(1) Chorismate => 3-[(1-Carboxyvinyl)oxy]benzoate. Chorismate <=> 3-[(1-Carboxyvinyl)oxy]benzoate + H2O (R10666, EC 4.2.1.151). Catalysed by chorismate dehydratase: FKG96_14670.
(2) 3-[(1-Carboxyvinyl)oxy]benzoate => 6-Amino-6-deoxyfutalosine. S-Adenosyl-L-methionine + 3-[(1-Carboxyvinyl)oxy]benzoate + H2O <=> 6-Amino-6-deoxyfutalosine + L-Methionine + HCO3- (R10667, EC 2.5.1.120). Catalysed by aminodeoxyfutalosine synthase: mqnE (FKG96_14680).
(3) 6-Amino-6-deoxyfutalosine => Futalosine. 6-Amino-6-deoxyfutalosine + H2O <=> Futalosine + Ammonia (R10695, EC 3.5.4.40). Catalysed by aminodeoxyfutalosine deaminase: FKG96_02640.
(4) Futalosine => Dehypoxanthine futalosine. Futalosine + H2O <=> Dehypoxanthine futalosine + Hypoxanthine (R08587, EC 3.2.2.26). Catalysed by futalosine hydrolase: mqnB (FKG96_03550).
(5) Dehypoxanthine futalosine => Cyclic dehypoxanthine futalosine. Dehypoxanthine futalosine + S-Adenosyl-L-methionine <=> Cyclic dehypoxanthine futalosine + 5'-Deoxyadenosine + L-Methionine (R08588, EC 1.21.98.1). Catalysed by cyclic dehypoxanthinyl futalosine synthase: mqnC (FKG96_13060).
(6) Cyclic dehypoxanthine futalosine => 1,4-Dihydroxy-6-naphthoate. Cyclic dehypoxanthine futalosine <=> 1,4-Dihydroxy-6-naphthoate + Glycerone (R08589, EC 4.1.99.29). Catalysed by 5,8-dihydroxy-2-naphthoate synthase: FKG96_03555.

[Further reactions]
4-Hydroxybenzoate + all-trans-Polyprenyl diphosphate => 4-Hydroxy-3-polyprenylbenzoate. all-trans-Polyprenyl diphosphate + 4-Hydroxybenzoate <=> 4-Hydroxy-3-polyprenylbenzoate + Diphosphate (R05000, EC 2.5.1.39). Catalysed by 4-hydroxybenzoate polyprenyltransferase: FKG96_23630.
2-Methoxy-6-all-trans-polyprenyl-1,4-benzoquinol => 5-Methoxy-2-methyl-3-(all-trans-polyprenyl)benzene-1,4-diol. S-Adenosyl-L-methionine + 2-Methoxy-6-all-trans-polyprenyl-1,4-benzoquinol <=> S-Adenosyl-L-homocysteine + 5-Methoxy-2-methyl-3-(all-trans-polyprenyl)benzene-1,4-diol (R09737, EC 2.1.1.201). Catalysed by demethylmenaquinone methyltransferase / 2-methoxy-6-polyprenyl-1,4-benzoquinol methylase: ubiE (FKG96_23620).
Demethylmenaquinol => Menaquinol. Demethylmenaquinol + S-Adenosyl-L-methionine <=> Menaquinol + S-Adenosyl-L-homocysteine (R09736, EC 2.1.1.163). Catalysed by demethylmenaquinone methyltransferase / 2-methoxy-6-polyprenyl-1,4-benzoquinol methylase: ubiE.
4-Hydroxy-3-polyprenylbenzoate => 2-Polyprenylphenol. 2-Polyprenylphenol + CO2 <=> 4-Hydroxy-3-polyprenylbenzoate (R04985, EC 4.1.1.98). Catalysed by 4-hydroxy-3-polyprenylbenzoate decarboxylase: FKG96_08120; flavin prenyltransferase: FKG96_23160.
Phylloquinone => Phylloquinol. Phylloquinone + NADH + H+ <=> Phylloquinol + NAD+ (R03816, EC 1.6.5.2). Catalysed by NAD(P)H dehydrogenase (quinone): FKG96_01850, FKG96_19080; NAD(P)H dehydrogenase (quinone): FKG96_18040, FKG96_18430.
Menaquinone => Menaquinol. Menaquinone + H+ + NADH <=> Menaquinol + NAD+ (R02964, EC 1.6.5.2). Catalysed by NAD(P)H dehydrogenase (quinone): FKG96_01850, FKG96_19080; NAD(P)H dehydrogenase (quinone): FKG96_18040, FKG96_18430.
2-Polyprenyl-6-methoxy-1,4-benzoquinone + S-Adenosyl-L-methionine <=> 2-Polyprenyl-3-methyl-6-methoxy-1,4-benzoquinone + S-Adenosyl-L-homocysteine (R08774). Catalysed by demethylmenaquinone methyltransferase / 2-methoxy-6-polyprenyl-1,4-benzoquinol methylase: ubiE.

[Modules complete in this genome]
Menaquinone biosynthesis, futalosine pathway (M00930)
